Cytoskeleton organisation > microtubular network > microtubule Tubulin heterodimer formation > Augmin gamma-Tubulin Ring Complex recruiting complex > component AUG5
Hordeum vulgare, MapMan bin assignment (PLAZA 5.0)

Identifier: 20.1.2.2.5
Parent bin: Cytoskeleton organisation > microtubular network > microtubule Tubulin heterodimer formation > Augmin gamma-Tubulin Ring Complex recruiting complex

Genes assigned to this bin (1):
- Horvu_MOREX_5H01G342800
